Spermidine biosynthesis in Pseudomonas segetis

Class: Amine and polyamine biosynthesis. Proteins placed by automatic annotation (unreviewed entries).

Sub-pathway: spermidine from putrescine
Step 1 of 1: spermidine synthase (EC 2.5.1.16). Genes: speE (SAMN05216255_1018, A0A239A9P0)
  S-adenosyl 3-(methylsulfanyl)propylamine + putrescine = S-methyl-5'-thioadenosine + spermidine + H(+) [RHEA:12721]
